Carotenoid biosynthesis - Mucilaginibacter rubeus
KEGG pathway mrub00906
Organism: Mucilaginibacter rubeus (Prokaryotes > Bacteria > Bacteroidota > Mucilaginibacter)
The steps and any description are KEGG's general ones. This genome's genes are matched to them by orthology.
Class: Metabolism > Metabolism of terpenoids and polyketides

[Lycopene biosynthesis, geranylgeranyl-PP => lycopene (module M00097, complete in this genome)]
1) Geranylgeranyl diphosphate => Prephytoene diphosphate. 2 Geranylgeranyl diphosphate <=> Diphosphate + Prephytoene diphosphate (R02065, EC 2.5.1.32). Catalysed by 15-cis-phytoene synthase: DEO27_000190, DEO27_007910, DEO27_021525.
2) Prephytoene diphosphate => 15-cis-Phytoene. Prephytoene diphosphate <=> Diphosphate + 15-cis-Phytoene (R04218, EC 2.5.1.32). Catalysed by 15-cis-phytoene synthase: DEO27_000190, DEO27_007910, DEO27_021525.
3) 15-cis-Phytoene => 15,9'-dicis-Phytofluene. Reaction R09653. No gene is listed for this step.
4) 15,9'-dicis-Phytofluene => 9,15,9'-tricis-zeta-Carotene. Reaction R09654. No gene is listed for this step.
5) 9,15,9'-tricis-zeta-Carotene => 9,9'-dicis-zeta-Carotene. Reaction R09655. No gene is listed for this step.
6) 9,9'-dicis-zeta-Carotene => 7,9,9'-tricis-Neurosporene. Reaction R09656. No gene is listed for this step.
7) 7,9,9'-tricis-Neurosporene => 7,9,7',9'-tetracis-Lycopene. Reaction R09658. No gene is listed for this step.
8) 7,9,7',9'-tetracis-Lycopene => Lycopene. Reaction R07512. No gene is listed for this step.
9) From the product of step 2: 15-cis-Phytoene => all-trans-Phytofluene. 15-cis-Phytoene + Acceptor <=> all-trans-Phytofluene + Reduced acceptor (R09692, EC 1.3.99.28, 1.3.99.29, 1.3.99.31). Catalysed by phytoene desaturase: crtI (DEO27_000185), crtI (DEO27_021520).
10) all-trans-Phytofluene => all-trans-zeta-Carotene. all-trans-Phytofluene + Acceptor <=> all-trans-zeta-Carotene + Reduced acceptor (R04787, EC 1.3.99.28, 1.3.99.29, 1.3.99.31). Catalysed by phytoene desaturase: crtI.
11) all-trans-zeta-Carotene => all-trans-Neurosporene. all-trans-zeta-Carotene + Reduced acceptor + Oxygen <=> all-trans-Neurosporene + 2 H2O + Acceptor (R04798, EC 1.3.99.26, 1.3.99.28, 1.3.99.31). Catalysed by phytoene desaturase: crtI.
12) all-trans-Neurosporene => Lycopene. all-trans-Neurosporene + Reduced acceptor + Oxygen <=> Lycopene + Acceptor + 2 H2O (R04800, EC 1.3.99.26, 1.3.99.31). Catalysed by phytoene desaturase: crtI.

[Astaxanthin biosynthesis, beta-carotene => astaxanthin (module M01044, complete in this genome)]
1) beta-Carotene => Echinenone. beta-Carotene + 2 Reduced acceptor + 2 Oxygen <=> Echinenone + 2 Acceptor + 3 H2O (R05345, EC 1.14.99.63). Catalysed by beta-carotene/zeaxanthin 4-ketolase: DEO27_031185.
2) Echinenone => Canthaxanthin. Echinenone + 2 Reduced acceptor + 2 Oxygen <=> Canthaxanthin + 2 Acceptor + 3 H2O (R07563, EC 1.14.99.63). Catalysed by beta-carotene/zeaxanthin 4-ketolase: DEO27_031185.
3) Canthaxanthin => Phoenicoxanthin. Canthaxanthin + 2 Reduced ferredoxin + H+ + Oxygen <=> Phoenicoxanthin + 2 Oxidized ferredoxin + H2O (R07568, EC 1.14.15.24). Catalysed by beta-carotene 3-hydroxylase: DEO27_021535, DEO27_023120.
4) Phoenicoxanthin => Astaxanthin. Phoenicoxanthin + 2 Reduced ferredoxin + H+ + Oxygen <=> Astaxanthin + 2 Oxidized ferredoxin + H2O (R07572, EC 1.14.15.24). Catalysed by beta-carotene 3-hydroxylase: DEO27_021535, DEO27_023120.

[Zeaxanthin biosynthesis, lycopene => beta-carotene => zeaxanthin (module M01045, partly present)]
1) Lycopene => gamma-Carotene. Reaction R05341. No gene is listed for this step.
2) gamma-Carotene => beta-Carotene. Reaction R03824. No gene is listed for this step.
3) beta-Carotene => beta-Cryptoxanthin. beta-Carotene + 2 Reduced ferredoxin + H+ + Oxygen <=> beta-Cryptoxanthin + 2 Oxidized ferredoxin + H2O (R07558, EC 1.14.15.24). Catalysed by beta-carotene 3-hydroxylase: DEO27_021535, DEO27_023120.
4) beta-Cryptoxanthin => Zeaxanthin. beta-Cryptoxanthin + 2 Reduced ferredoxin + H+ + Oxygen <=> Zeaxanthin + 2 Oxidized ferredoxin + H2O (R07559, EC 1.14.15.24). Catalysed by beta-carotene 3-hydroxylase: DEO27_021535, DEO27_023120.

[Further reactions]
4,4'-Diaponeurosporen-4-al => 4,4'-Diaponeurosporenic acid. 4,4'-Diaponeurosporen-4-al + Reduced acceptor + Oxygen <=> 4,4'-Diaponeurosporenic acid + Acceptor + H2O (R09728, EC 1.2.99.-). Catalysed by diapolycopene oxygenase: crtI (DEO27_031165).
alpha-Carotene => Zeinoxanthin. alpha-Carotene + 2 Reduced ferredoxin + H+ + Oxygen <=> Zeinoxanthin + 2 Oxidized ferredoxin + H2O (R07530, EC 1.14.15.24). Catalysed by beta-carotene 3-hydroxylase: DEO27_021535, DEO27_023120.
Prephytoene diphosphate => 15-cis-Phytoene. Prephytoene diphosphate <=> all-trans-Phytoene + Diphosphate (R07270, EC 2.5.1.32). Catalysed by 15-cis-phytoene synthase: DEO27_000190, DEO27_007910, DEO27_021525.
4,4'-Diaponeurosporene => 4,4'-Diaponeurosporenic acid. 4,4'-Diaponeurosporene + 3 Reduced acceptor + 3 Oxygen <=> 4,4'-Diaponeurosporenic acid + 3 Acceptor + 4 H2O (R07654). Catalysed by diapolycopene oxygenase: crtI.
4,4'-Diapolycopene => 4,4'-Diapolycopenedial. 4,4'-Diapolycopene + 4 Reduced acceptor + 4 Oxygen <=> 4,4'-Diapolycopenedial + 4 Acceptor + 6 H2O (R09671, EC 1.14.99.44). Catalysed by diapolycopene oxygenase: crtI.
(3R,2'S)-Myxol 2'-alpha-L-fucoside => (3S,2'S)-4-Ketomyxol 2'-alpha-L-fucoside. (3R,2'S)-Myxol 2'-alpha-L-fucoside + 2 Reduced acceptor + 2 Oxygen <=> (3S,2'S)-4-Ketomyxol 2'-alpha-L-fucoside + 2 Acceptor + 3 H2O (R07557, EC 1.14.99.64). Catalysed by beta-carotene/zeaxanthin 4-ketolase: DEO27_031185.
alpha-Cryptoxanthin => Lutein. alpha-Cryptoxanthin + 2 Reduced ferredoxin + H+ + Oxygen <=> Lutein + 2 Oxidized ferredoxin + H2O (R07851, EC 1.14.15.24). Catalysed by beta-carotene 3-hydroxylase: DEO27_021535, DEO27_023120.
Echinenone => 3'-Hydroxyechinenone. Echinenone + 2 Reduced ferredoxin + H+ + Oxygen <=> 3'-Hydroxyechinenone + 2 Oxidized ferredoxin + H2O (R07561, EC 1.14.15.24). Catalysed by beta-carotene 3-hydroxylase: DEO27_021535, DEO27_023120.
3'-Hydroxyechinenone => Phoenicoxanthin. 3'-Hydroxyechinenone + 2 Reduced acceptor + 2 Oxygen <=> Phoenicoxanthin + 2 Acceptor + 3 H2O (R07566, EC 1.14.99.64). Catalysed by beta-carotene/zeaxanthin 4-ketolase: DEO27_031185.
3'-Hydroxyechinenone => Adonixanthin. 3'-Hydroxyechinenone + 2 Reduced ferredoxin + H+ + Oxygen <=> Adonixanthin + 2 Oxidized ferredoxin + H2O (R07569, EC 1.14.15.24). Catalysed by beta-carotene 3-hydroxylase: DEO27_021535, DEO27_023120.
Adonixanthin => Astaxanthin. Adonixanthin + 2 Reduced acceptor + 2 Oxygen <=> Astaxanthin + 2 Acceptor + 3 H2O (R07573, EC 1.14.99.64). Catalysed by beta-carotene/zeaxanthin 4-ketolase: DEO27_031185.
Echinenone => 3-Hydroxyechinenone. Echinenone + 2 Reduced ferredoxin + H+ + Oxygen <=> 3-Hydroxyechinenone + 2 Oxidized ferredoxin + H2O (R07562, EC 1.14.15.24). Catalysed by beta-carotene 3-hydroxylase: DEO27_021535, DEO27_023120.
3-Hydroxyechinenone => Phoenicoxanthin. 3-Hydroxyechinenone + 2 Reduced acceptor + 2 Oxygen <=> Phoenicoxanthin + 2 Acceptor + 3 H2O (R07567, EC 1.14.99.63). Catalysed by beta-carotene/zeaxanthin 4-ketolase: DEO27_031185.
3-Hydroxyechinenone => Adonixanthin. 3-Hydroxyechinenone + 2 Reduced ferredoxin + H+ + Oxygen <=> Adonixanthin + 2 Oxidized ferredoxin + H2O (R07570, EC 1.14.15.24). Catalysed by beta-carotene 3-hydroxylase: DEO27_021535, DEO27_023120.
Zeaxanthin => Adonixanthin. Zeaxanthin + 2 Reduced acceptor + 2 Oxygen <=> Adonixanthin + 2 Acceptor + 3 H2O (R07571, EC 1.14.99.64). Catalysed by beta-carotene/zeaxanthin 4-ketolase: DEO27_031185.
beta-Cryptoxanthin => 3'-Hydroxyechinenone. beta-Cryptoxanthin + 2 Reduced acceptor + 2 Oxygen <=> 3'-Hydroxyechinenone + 2 Acceptor + 3 H2O (R07564, EC 1.14.99.63). Catalysed by beta-carotene/zeaxanthin 4-ketolase: DEO27_031185.
beta-Cryptoxanthin => 3-Hydroxyechinenone. beta-Cryptoxanthin + 2 Reduced acceptor + 2 Oxygen <=> 3-Hydroxyechinenone + 2 Acceptor + 3 H2O (R07565, EC 1.14.99.64). Catalysed by beta-carotene/zeaxanthin 4-ketolase: DEO27_031185.

[Modules complete in this genome]
Lycopene biosynthesis, geranylgeranyl-PP => lycopene (M00097)
Astaxanthin biosynthesis, beta-carotene => astaxanthin (M01044)
